PpGpp biosynthesis in Scrofimicrobium canadense

Class: Purine metabolism. Proteins placed by automatic annotation (unreviewed entries).

Sub-pathway: ppGpp from GTP
Step 1 of 2: GTP diphosphokinase (EC 2.7.6.5). Genes: FYJ24_01765 (A0A6N7W5U0)
  GTP + ATP = guanosine 3'-diphosphate 5'-triphosphate + AMP [RHEA:22088]
